EMBL GEMs Dendrosporobacter quercicolus DSM 1736: Exchange and demand reactions
Organism: Dendrosporobacter quercicolus DSM 1736
140 reactions.

Boundary reactions, extracellular space, both ways: (S)-Propane-1,2-diol; H2O; 1,3-Propanediol; H+; 2-Phosphoglycolate; 3,4-Dihydroxybenzoate; L-Leucine; 3 Hydroxyphenylacetic acid; 3-Methylbutanoic acid; 4-Aminobenzoate; 4-Hydroxybenzaldehyde; 4-Hydroxybenzoate; L-Alanine; Chloride; L-alanine-D-glutamate-meso-2,6-diaminoheptanedioate-D-alanine; 5-Dehydro-D-gluconate; Acetaldehyde; Acetate; Phosphate; Riboflavin; Ammonium; Adenine; 2-Oxoglutarate; L-Malate; D-Alanine; L-Glutamine; L-Threonine; L-Arginine; Cys-Gly; Maltose; N-Acetyl-D-glucosamine(anhydrous)N-Acetylmuramic acid; Fe3+; L-Lysine; Ornithine; L-Aspartate; Arsenite; Arsenate; Potassium; L-Proline; Methanol; Butanol; Butanesulfonate; Butyrate (n-C4:0); Benzaldehyde; Benzoate; Calcium; 1,5-Diaminopentane; Citrate; Magnesium; Mn2+; Co2+; Zinc; Succinate; CO2; Cu2+; O2; L-Glutamate; D-Lactate; Phosphoethanolamine KDO(2)-lipid (A); Ethanolamine; Ethanesulfonate; Ethanol; H2; Fe2+; D-Fructose; Fumarate; Sn-Glycero-3-phosphocholine; Galactitol; D-Gluconate; Glucomannan (n=6 repeat units, glc beta-1,4 man); D Gluconate; D-Glucuronate; D-Glyceraldehyde; Glycine betaine; Glycolate; Glycerol; 4-Amino-4-deoxy-L-arabinose modified core oligosaccharide lipid A (G. metallireducens, variant 1); 4-Amino-4-deoxy-L-arabinose modified core oligosaccharide lipid A (G. metallireducens, variant 2); Guanine; Hydrogen sulfide; Protoheme; L-Histidine; 4-Hydroxyphenylacetate; Hypoxanthine; Taurine; Isobutyrate; Isocitrate; L-Idonate; L-Isoleucine; Indole; Myo-Inositol; Isethionic acid; KDO(2)-lipid IV(A); L-Lactate; D-Mannose; Two linked disacharide pentapeptide murein units (uncrosslinked, middle of chain); Two disacharide linked murein units, pentapeptide crosslinked tetrapeptide (A2pm->D-ala) (middle of chain); Three disacharide linked murein units (pentapeptide crosslinked tetrapeptide (A2pm->D-ala) tetrapeptide corsslinked tetrapeptide (A2pm->D-ala)) (middle of chain); Two disacharide linked murein units, tetrapeptide corsslinked tetrapeptide (A2pm->D-ala) (middle of chain); Three disacharide linked murein units (tetrapeptide crosslinked tetrapeptide (A2pm->D-ala) & tetrapeptide corsslinked tetrapeptide (A2pm->D-ala)) (middle of chain); Two linked disacharide pentapeptide and tetrapeptide murein units (uncrosslinked, middle of chain); Two linked disacharide tetrapeptide murein units (uncrosslinked, middle of chain); Two linked disacharide tetrapeptide and tripeptide murein units (uncrosslinked, middle of chain); Two linked disacharide pentapeptide and tripeptide murein units (uncrosslinked, middle of chain); L-Methionine; L Methionine S oxide; Molybdate; Undecaprenyl-diphospho-N-acetylmuramoyl-(N-acetylglucosamine)-L-ala-D-glu-meso-2,6-diaminopimeloyl-D-ala-D-ala; Methanesulfonate; Nicotinate; Nitrite; Nitrate; Nitric oxide; Undecaprenyl diphosphate galactose-rhamnose-mannose-abequose-acetyl; Phenylacetic acid; Phthiocerol dimycocerosate A (Mtb); Propionate (n-C3:0); Putrescine; Pyruvate; Sulfate; L-Valine; Raffinose; Spermidine; Urea; D-Sorbitol; Sulfite; Sulfur; Sucrose; L-tartrate; Thiamin; Toluene; Thiosulfate; Uracil; D-Xylose.
Boundary reactions, cytosol, leaves the system: 2-Octaprenyl-6-hydroxyphenol; P-Cresol; 4-Hydroxy-benzyl alcohol; 5'-deoxyribose; Molybdate; Siroheme.